Peptidoglycan recycling in Roseovarius tolerans

Class: Cell wall biogenesis. Proteins placed by automatic annotation (unreviewed entries).

Member: anhydro-N-acetylmuramic acid kinase (EC 2.7.1.170). Genes: anmK (ROTO_23950, A0A0L6CTC6)
  1,6-anhydro-N-acetyl-beta-muramate + ATP + H2O = N-acetyl-D-muramate 6-phosphate + ADP + H(+) [RHEA:24952]
